One subsystem of Gut microbiome atlas model msp_1242, a genome-scale metabolic model of Muribaculaceae bacterium sp3 (metagenomic species pangenome msp_1242): 8 reactions.
The model file names no subsystems; reactions are grouped by the subsystem or pathway that their identifiers have in BiGG, VMH, KEGG or MetaCyc, so a group may be only a fragment of its pathway.

- ATP + D-Glucose -> ADP + D-glucose-6-phosphate in the cytosol. ATP:D-glucose 6-phosphotransferase (EC 2.7.1.1, 2.7.1.2), no gene assigned.
- D-glucose-6-phosphate <-> Inositol 3-phosphate in the cytosol. 1D-myo-inositol-3-phosphate lyase (isomerizing) (EC 5.5.1.4), no gene assigned.
- H2O + Inositol 3-phosphate -> Phosphate + H+ + L-Inositol in the cytosol. 1D-myo-Inositol 3-phosphate phosphahydrolase (EC 3.1.3.25), no gene assigned.
- NADH + H+ + 2-Inosose -> NAD + L-Inositol in the cytosol. myo-Inositol:NAD+ 2-oxidoreductase (EC 1.1.1.18), no gene assigned.
- Glucose-1-phosphate + TTP <-> PPi + dTDPglucose in the cytosol. dTTP:alpha-D-glucose-1-phosphate thymidylyltransferase (EC 2.7.7.24, 2.7.7.33), no gene assigned.
- dTDPglucose -> H2O + dTDP-4-oxo-6-deoxy-D-glucose in the cytosol. dTDPglucose 4,6-hydro-lyase (EC 4.2.1.46), no gene assigned.
- dTDP-4-oxo-6-deoxy-D-glucose <-> dTDP-4-oxo-L-rhamnose in the cytosol. dTDP-4-dehydro-6-deoxy-D-glucose 3,5-epimerase (EC 5.1.3.13), no gene assigned.
- NADPH + H+ + dTDP-4-oxo-L-rhamnose -> NADP + dTDP-rhamnose in the cytosol. dTDP-6-deoxy-L-mannose:NADP+ 4-oxidoreductase (EC 1.1.1.133), no gene assigned.

Subsystem: Streptomycin biosynthesis